A KEGG organism pathway
Organism: Methanothermobacter wolfeii (Prokaryotes > Archaea > Methanobacteriota > Methanothermobacter)
Genes are placed on KEGG's reference pathway by orthology. The organism may not use every step.

## Reaction sequence 1 (genes listed for only part of it)
1. D-Mannose => D-Mannose 6-phosphate. Reaction R01326. No gene is listed for this step.
2. D-Mannose 6-phosphate <=> D-Mannose 1-phosphate (R01818, EC 5.4.2.8). Catalysed by phosphomannomutase / phosphoglucomutase: glmM (MWSIV6_0128), glmM_3 (MWSIV6_0299).
3. D-Mannose 1-phosphate => GDP-mannose. GTP + D-Mannose 1-phosphate <=> Diphosphate + GDP-mannose (R00885, EC 2.7.7.13). Catalysed by mannose-1-phosphate guanylyltransferase: MWSIV6_0300.

## Further reactions
- D-Fructose 1,6-bisphosphate => D-Fructose 6-phosphate. D-Fructose 1,6-bisphosphate + H2O <=> D-Fructose 6-phosphate + Orthophosphate (R00762, EC 3.1.3.11). Catalysed by fructose 1,6-bisphosphate aldolase/phosphatase: MWSIV6_0224.
- D-Fructose 1,6-bisphosphate <=> D-Glyceraldehyde 3-phosphate. D-Fructose 1,6-bisphosphate <=> Glycerone phosphate + D-Glyceraldehyde 3-phosphate (R01068, EC 4.1.2.13). Catalysed by fructose 1,6-bisphosphate aldolase/phosphatase: MWSIV6_0224; fructose-bisphosphate aldolase / 2-amino-3,7-dideoxy-D-threo-hept-6-ulosonate synthase: aroA' (MWSIV6_0939).
- D-Glyceraldehyde 3-phosphate <=> Glycerone phosphate (R01015, EC 5.3.1.1). Catalysed by triosephosphate isomerase (TIM): tpiA (MWSIV6_1427).
- D-Fructose 1-phosphate <=> Glycerone phosphate + D-Glyceraldehyde (R02568, EC 4.1.2.13). Catalysed by fructose 1,6-bisphosphate aldolase/phosphatase: MWSIV6_0224; fructose-bisphosphate aldolase / 2-amino-3,7-dideoxy-D-threo-hept-6-ulosonate synthase: aroA'.
- L-Fuculose 1-phosphate => (S)-Lactaldehyde + Glycerone phosphate. L-Fuculose 1-phosphate <=> Glycerone phosphate + (S)-Lactaldehyde (R02262, EC 4.1.2.17). Catalysed by L-fuculose-phosphate aldolase: fucA (MWSIV6_1786).

This pathway is Fructose and mannose metabolism - Methanothermobacter wolfeii.
KEGG pathway mwo00051
Class: Metabolism > Carbohydrate metabolism
